EMBL GEMs bacterium 2013Ark19i 2013Arg14, a genome-scale metabolic model of bacterium 2013Ark19i 2013Arg14: subsystems with one or two reactions
The model file names no subsystems; reactions are grouped by the subsystem or pathway that their identifiers have in BiGG, VMH, KEGG or MetaCyc, so a group may be only a fragment of its pathway.

Aromatic Compounds Degradation, B Ketoadipate pathway
- Succinyl-CoA + 3-Oxoadipate -> 3-Oxoadipyl-CoA + Succinate in the cytosol. 3-oxoadipate CoA-transferase (EC 2.8.3.6), no gene assigned.

Benzoate degradation
- Coenzyme A + 3-Oxoadipyl-CoA -> Acetyl-CoA + Succinyl-CoA in the cytosol. 3-oxoadipyl-CoA thiolase (EC 2.3.1.174), encoded by WP_092401668.1 or WP_092402609.1.

Fatty Acid Degradation
- H+ + Trans-Hex-2-enoyl-CoA + Nicotinamide adenine dinucleotide - reduced -> Hexanoyl-CoA (n-C6:0CoA) + Nicotinamide adenine dinucleotide in the cytosol. Acyl-CoA dehydrogenase (hexanoyl-CoA) (EC 1.3.1.44), encoded by WP_092401850.1.

Pyruvate metabolism
- Acetate + ATP + Coenzyme A -> Acetyl-CoA + AMP + Diphosphate in the cytosol. Acetyl-CoA synthetase (EC 6.2.1.1), encoded by WP_092402043.1.

Nucleotides and nucleic acids
- ATP + Deoxycytidine -> ADP + DCMP + H+ in the cytosol. Deoxycytidine kinase (EC 2.7.1.145, 2.7.1.213, 2.7.1.74), no gene assigned.

Purine metabolism (De novo)
- 5-amino-1-(5-phospho-D-ribosyl)imidazole + ATP + CO2 + H2O -> 5-amino-1-(5-phospho-D-ribosyl)imidazole-4-carboxylate + ADP + 2 H+ + Phosphate in the cytosol. Phosphoribosylaminoimidazole carboxylase  ATP dependent, encoded by WP_092400965.1 and WP_092400968.1.

TCA cycle
- Nicotinamide adenine dinucleotide + Dihydrolipoamide -> H+ + Nicotinamide adenine dinucleotide - reduced + Lipoamide in the cytosol. Pyruvate dehydrogenase (dihydrolipoamide dehydrogenase) reversible (EC 1.8.1.4), encoded by WP_092401949.1.
- 2-Oxoglutarate + H+ + Lipoamide <-> CO2 + S Succinyldihydrolipoamide in the cytosol. Oxoglutarate dehydrogenase (lipoamide) (EC 1.2.4.2), encoded by WP_092401990.1.

Amino Acid Metabolism
- L-Alanine + H2O + Nicotinamide adenine dinucleotide -> H+ + Nicotinamide adenine dinucleotide - reduced + Ammonium + Pyruvate in the cytosol. L-alanine dehydrogenase (EC 1.4.1.1), encoded by WP_092402025.1.

Secondary transporters
- H+ [extracellular space] + Chorismate [extracellular space] <-> Chorismate [cytosol] + H+ [cytosol]. Chorismate transport inout via proton symport, no gene assigned.

Nucleotide Metabolism
- ATP + Ammonium + UTP -> ADP + CTP + 2 H+ + Phosphate in the cytosol. CTP synthase  NH3 (EC 6.3.4.2), encoded by WP_092411170.1.
- H+ + H2O + 5-Methylcytosine <-> Ammonium + Thymine in the cytosol. 5-Methylcytosine aminohydrolase (EC 3.5.4.1), encoded by WP_092460493.1.

Pyrimidine metabolism
- CTP + H+ + H2O -> Ammonium + UTP in the cytosol. DCTP deaminase (EC 3.5.4.13), encoded by WP_092403276.1.

Lysine biosynthesis
- 2,3-Dihydrodipicolinate + H+ + Nicotinamide adenine dinucleotide - reduced <-> Nicotinamide adenine dinucleotide + 2,3,4,5-Tetrahydrodipicolinate in the cytosol. Dihydrodipicolinate reductase (NADH) reversible (EC 1.3.1.26), encoded by WP_092402104.1.

Folate biosynthesis
- Dihydroneopterin -> Glycolaldehyde + 2 Amino 4 hydroxy 6 hydroxymethyl 7 8 dihydropteridine in the cytosol. Dihydroneopterin aldolase, encoded by WP_092403436.1.
- 4-Aminobenzoate + 2 Amino 4 hydroxy 6 hydroxymethyl 7 8 dihydropteridine -> Dihydropteroate + H2O in the cytosol. Dihydropteroate synthase, encoded by WP_092401650.1.

Riboflavin metabolism
- GTP + 3 H2O -> Formate + 2 H+ + Diphosphate + 2 5 Diamino 6 hydroxy 4 5 phosphoribosylamino pyrimidine in the cytosol. GTP cyclohydrolase II, encoded by WP_092403032.1.
- H+ + H2O + 2 5 Diamino 6 hydroxy 4 5 phosphoribosylamino pyrimidine -> 5-Amino-6-(5'-phosphoribosylamino)uracil + Ammonium in the cytosol. Diaminohydroxyphosphoribosylaminopyrimidine deaminase, no gene assigned.

Fructose and mannose metabolism
- D-Fructose 1-phosphate <-> Dihydroxyacetone phosphate + D-Glyceraldehyde in the cytosol. D Fructose 1 phosphate D glyceraldehyde 3 phosphate lyase (EC 4.1.2.13), encoded by WP_092401853.1.
- GTP + H+ + D-Mannose 1-phosphate -> GDP-D-mannose + Diphosphate in the cytosol. Mannose 1 phosphate guanylyltransferase (EC 2.7.7.13), encoded by WP_092402597.1.

Energy Metabolism
- 2 Fe3+ [extracellular space] + Ubiquinol [cytosol] -> 2 Fe2+ [extracellular space] + 2 H+ [extracellular space] + Ubiquinone [cytosol]. Quinon:iron(III) oxidoreductase, no gene assigned.

Glutamate metabolism
- ATP + L-Glutamate + Ammonium -> ADP + L-Glutamine + H+ + Phosphate in the cytosol. Glutamine synthetase (EC 6.3.1.2), encoded by WP_092401686.1.

Nitrogen metabolism
- CO2 + 5,10-Methylenetetrahydrofolate + Nicotinamide adenine dinucleotide - reduced + Ammonium -> Glycine + Nicotinamide adenine dinucleotide + 5,6,7,8-Tetrahydrofolate in the cytosol. GLYCL 2 (EC 2.1.2.10), encoded by WP_092402857.1.

Methylglyoxal Metabolism
- H2O + (R)-S-Lactoylglutathione -> Reduced glutathione + H+ + D-Lactate in the cytosol. Hydroxyacylglutathione hydrolase (EC 3.1.2.6), encoded by WP_092400763.1 or WP_092411547.1.
- Dihydroxyacetone phosphate -> Methylglyoxal + Phosphate in the cytosol. Methylglyoxal synthase (EC 4.2.3.3), spontaneous (no gene).

Calvin cycle/Pentose phosphate pathway
- (R)-S-Lactoylglutathione <-> Reduced glutathione + Methylglyoxal in the cytosol. Glyoxalase I; Ni-dependent (EC 4.4.1.5), no gene assigned.

Butanoate metabolism
- CO2 + H2O <-> H+ + Bicarbonate in the cytosol. HCO3 equilibration reaction (EC 4.2.1.1), spontaneous (no gene).

Carbohydrates and related molecules
- 2-Methylcitrate <-> Methylisocitrate in the cytosol. Methyl cis aconitase, no gene assigned.

Polyprenyl Metabolism
- 2-C-methyl-D-erythritol 2,4-cyclodiphosphate + H+ -> 1-hydroxy-2-methyl-2-(E)-butenyl 4-diphosphate + H2O in the cytosol. 2C-methyl-D-erythritol 2,4 cyclodiphosphate dehydratase, encoded by WP_092402251.1.

Inositol phosphate metabolism
- D-Glucose 6-phosphate -> 1D-myo-Inositol 1-phosphate in the cytosol. Myo Inositol 1 phosphate synthase (EC 5.5.1.4), no gene assigned.

Wood Ljungadhl Pathway
- H+ + 5,10-Methylenetetrahydrofolate + 2 Nicotinamide adenine dinucleotide - reduced + Ferredoxin (oxidized form 4:2) <-> 5-Methyltetrahydrofolate + 2 Nicotinamide adenine dinucleotide + Ferredoxin (reduced form 4:2) in the cytosol. 5,10-methylenetetrahydrofolate reductase (Ferredoxin) Electron bifurcating, no gene assigned.

NAD Metabolism
- ATP + Deamino-NAD+ + L-Glutamine + H2O -> AMP + L-Glutamate + H+ + Nicotinamide adenine dinucleotide + Diphosphate in the cytosol. Nicotinate-mononucleotide adenylyltransferase (EC 6.3.5.1), encoded by WP_092460610.1.

Other
- H+ + Ammonia <-> Ammonium in the cytosol. Ammomnium proton dissociation, spontaneous (no gene).

Biomass and maintenance functions
- ATP + H2O -> ADP + H+ + Phosphate in the cytosol. Nucleoside-triphosphatase (ATP) (EC 3.6.4.9), encoded by WP_092401420.1 or WP_092401665.1.
- ATP + H2O -> ADP + H+ + Phosphate in the cytosol. ATP maintenance requirement (EC 3.6.1.15, 3.6.1.3, 3.6.1.5), spontaneous (no gene).

Nitrite metabolism
- Nitrate + Reduced thioredoxin -> H2O + Nitrite + Oxidized thioredoxin in the cytosol. NTRARz, encoded by WP_092401041.1.

Gluconeogenesis
- H+ + Pyruvate + Lipoamide -> CO2 + S-Acetyldihydrolipoamide in the cytosol. Pyruvate dehydrogenase (lipoamide) (EC 1.2.4.1), encoded by WP_092401006.1.
- Coenzyme A + S-Acetyldihydrolipoamide <-> Acetyl-CoA + Dihydrolipoamide in the cytosol. Pyruvate dehydrogenase (dihydrolipoamide) reversible (EC 2.3.1.12), encoded by WP_092401003.1.

Anaplerotic Reactions
- H2O + Diphosphate -> H+ + 2 Phosphate in the cytosol. Inorganic diphosphatase (EC 3.6.1.1), encoded by WP_092403574.1.
- ATP + Oxaloacetate -> ADP + CO2 + Phosphoenolpyruvate in the cytosol. Phosphoenolpyruvate carboxykinase (EC 4.1.1.49), encoded by WP_092403252.1.

Vitamins and Cofactor Biosynthesis
- D-4'-Phosphopantothenate + CTP + L-Cysteine -> N-((R)-4-Phosphopantothenoyl)-L-cysteine + CDP + H+ + Phosphate in the cytosol. Phosphopantothenate-cysteine ligase (EC 6.3.2.5), encoded by WP_092402833.1.

Histidine metabolism
- ATP + Alpha-D-Ribose 5-phosphate <-> AMP + H+ + 5-Phospho-alpha-D-ribose 1-diphosphate in the cytosol. Phosphoribosylpyrophosphate synthetase (EC 2.7.6.1), encoded by WP_092402386.1.

Vitamin B6 metabolism
- O2 + Pyridoxine -> Hydrogen peroxide + Pyridoxal in the cytosol. Pyridoxine oxidase (EC 1.4.3.5), encoded by WP_092401009.1.

Pyridoxine Metabolism
- 2 Hydrogen peroxide + Pyridoxamine -> 2 H2O + Ammonium + 0.5 O2 + Pyridoxal in the cytosol. Pyridoxal oxidase (EC 1.4.3.5), encoded by WP_092401009.1.

Pentose and glucuronate interconversions
- ATP + D-Ribulose -> ADP + H+ + D-Ribulose 5-phosphate in the cytosol. RBK Dr (EC 2.7.1.16, 2.7.1.47), no gene assigned.

Glycine, serine and threonine metabolism
- L-Serine -> H+ + Pyruvate + Ammonia in the cytosol. SER AL (EC 4.3.1.19), encoded by WP_092460329.1.

Oxidoreduction of electron transfer metabolites
- H+ + Nicotinamide adenine dinucleotide phosphate - reduced + Succinyl-CoA <-> Coenzyme A + Nicotinamide adenine dinucleotide phosphate + Succinic semialdehyde in the cytosol. Succinyl-coA reductase (NADPH) (EC 1.2.1.76), encoded by WP_092402733.1.

FUM transport
- Succinate [cytosol] + Fumarate [extracellular space] <-> Fumarate [cytosol] + Succinate [extracellular space]. Succinate:fumarate antiporter, no gene assigned.

Sulfur metabolism
- 3 Menaquinol 8 [cytosol] + 2 H+ [periplasm] + Sulfite [periplasm] -> 3 Menaquinone 8 [cytosol] + 3 H2O [periplasm] + Hydrogen sulfide [periplasm]. Sulfite reductase (menaquinol) periplasmic, no gene assigned.

Cofactor and Prosthetic Group Metabolism
- Hydrogen peroxide + Reduced thioredoxin -> 2 H2O + Oxidized thioredoxin in the cytosol. Hydrogen peroxide reductase (thioredoxin) (EC 1.11.1.16), encoded by WP_092401059.1 and WP_092402692.1.

Glycine, serine, alanine, and threonine metabolism
- L-Allo-threonine -> Acetaldehyde + Glycine in the cytosol. L-allo-Threonine Aldolase (EC 4.1.2.5), encoded by WP_092460241.1.
- L-Threonine -> Acetaldehyde + Glycine in the cytosol. Threonine aldolase (EC 4.1.2.5), encoded by WP_092460241.1.

Valine, leucine, and isoleucine metabolism
- L-Threonine -> 2-Oxobutanoate + Ammonium in the cytosol. L-threonine deaminase (EC 4.3.1.19), encoded by WP_092403270.1 or WP_092460329.1.

Thiamine metabolism
- H2O + Thiamin -> 4-Amino-5-hydroxymethyl-2-methylpyrimidine + 4-Methyl-5-(2-hydroxyethyl)-thiazole + H+ in the cytosol. Thiaminase (EC 3.5.99.2), encoded by WP_092402673.1.